# Efferocytosis - Acanthamoeba castellanii
KEGG pathway acan04148
Organism: Acanthamoeba castellanii (Eukaryotes > Protists > Amoebozoa > Acanthamoeba)
Projected from a reference pathway through KEGG orthologs, so not all of it need apply to this organism.
Class: Cellular Processes > Transport and catabolism

## Interactions and regulation (reference wiring, genes placed by orthology)
* ACA1_034170 [DRS2] group (ACA1_034170 [DRS2], ACA1_068270 [DRS2], ACA1_069920 [DRS2], ACA1_098040 [DRS2], ACA1_179110 [DRS2], ACA1_224500 [DRS2], ACA1_375820 [DRS2], ACA1_398910 [DRS2]) binds ACA1_018760 [TMEM30].
* ACA1_034170 [DRS2] group changes state to Phosphatidylserine.
* ACA1_067840 [DOCK1] activates ACA1_057550 [RAC1] group (ACA1_057550 [RAC1], ACA1_066830 [RAC1], ACA1_091390 [RAC1], ACA1_100010 [RAC1], ACA1_119270 [RAC1], ACA1_165210 [RAC1], ACA1_171980 [RAC1], ACA1_180770 [RAC1], ACA1_204010 [RAC1], ACA1_282330 [RAC1], ACA1_369300 [RAC1], ACA1_370290 [RAC1], ACA1_382130 [RAC1], ACA1_383370 [RAC1], ACA1_384370 [RAC1]).
* S-Adenosyl-L-methionine activates ACA1_046480 [DNMT3].
* ACA1_046480 [DNMT3] indirectly inhibits ACA1_062430 [DUSP2S] group (ACA1_062430 [DUSP2S], ACA1_113840 [DUSP2S], ACA1_144030 [DUSP2S], ACA1_186060 [DUSP2S]).
* NAD+ activates ACA1_174690 [SIRT1].
* ACA1_174690 [SIRT1] activates ACA1_117000 [PBX1].
* ACA1_037870 [VPS11] group (ACA1_037870 [VPS11], ACA1_298630 [VPS16], ACA1_094560 [VPS18], ACA1_020100 [VPS33A], ACA1_078560 [VPS33A], ACA1_181980 [VPS33A], ACA1_182540 [VPS39], ACA1_145270 [VPS41]) binds ACA1_070500 [RAB7A] group (ACA1_070500 [RAB7A], ACA1_074580 [RAB7A], ACA1_075010 [RAB7A], ACA1_075020 [RAB7A], ACA1_325150 [RAB7A], ACA1_325160 [RAB7A], ACA1_346040 [RAB7A], ACA1_359270 [RAB7A], ACA1_364700 [RAB7A], ACA1_383740 [RAB7A], ACA1_384340 [RAB7A]).

## Genes
* ACA1_068230: sphingosine kinase, putative [K04718; EC 2.7.1.91]
* ACA1_176060: diacylglycerol kinase catalytic domain containing protein [K04718; EC 2.7.1.91]
* ACA1_046480: DNA methyltransferase dnmt5, putative [K17398; EC 2.1.1.37]
* ACA1_062430: dual specificity phosphatase, putative [K04459; EC 3.1.3.16, 3.1.3.48]
* ACA1_113840: dual specificity phosphatase [K04459; EC 3.1.3.16, 3.1.3.48]
* ACA1_144030: dual specificity phosphatase, catalytic domain containing protein [K04459; EC 3.1.3.16, 3.1.3.48]
* ACA1_186060: dual specificity phosphatase, catalytic domain containing protein [K04459; EC 3.1.3.16, 3.1.3.48]
* ACA1_034170: phospholipidtranslocating P-type ATPase, putative [K14802; EC 7.6.2.1]
* ACA1_068270: phospholipidtranslocating P-type ATPase [K14802; EC 7.6.2.1]
* ACA1_069920: ATPase, aminophospholipid transporter, putative [K14802; EC 7.6.2.1]
* ACA1_098040: phospholipidtranslocating P-type ATPase [K14802; EC 7.6.2.1]
* ACA1_179110: putative phospholipidtransporting ATPase ID (ATPase class I type 8B member 2), putative [K14802; EC 7.6.2.1]
* ACA1_224500: phospholipidtranslocating P-type ATPase family protein [K14802; EC 7.6.2.1]
* ACA1_375820: Ptype ATPase [K14802; EC 7.6.2.1]
* ACA1_398910: phospholipidtranslocating P-type ATPase, flippase subfamily protein [K14802; EC 7.6.2.1]
* ACA1_018760: cell cycle control protein [K26935]
* ACA1_067840: variant sh3 domain containing protein [K13708]
* ACA1_057550: Ras subfamily protein [K04392]
* ACA1_066830: Rasrelated protein Rac1, putative [K04392]
* ACA1_091390: Ras family GTPase [K04392]
* ACA1_100010: cell division control protein 42, putative [K04392]
* ACA1_119270: Raclike protein [K04392]
* ACA1_165210: Ras subfamily protein [K04392]
* ACA1_171980: Ras subfamily protein [K04392]
* ACA1_180770: Rasrelated C3 botulinum toxin substrate 1 precursor, putative [K04392]
* ACA1_204010: RAC GTPase [K04392]
* ACA1_282330: Rac1 protein [K04392]
* ACA1_369300: Rasrelated C3 botulinum toxin substrate 2, putative [K04392]
* ACA1_370290: small GTPase RAC, putative [K04392]
* ACA1_382130: raslike protein [K04392]
* ACA1_383370: GTPase cRac1B, putative [K04392]
* ACA1_384370: cell division control protein 42, putative [K04392]
* ACA1_142350: calreticulin, putative [K08057]
* ACA1_037870: vacuolar protein sortingassociated protein 11, putative [K20179]
* ACA1_298630: vacuolar protein sorting 16, putative [K20180]
* ACA1_094560: Pep3/Vps18/deep orange family protein [K20181]
* ACA1_020100: Sec1 family protein [K20182]
* ACA1_078560: Sec1like family protein [K20182]
* ACA1_181980: vacuolar protein sorting 33 [K20182]
* ACA1_279530: Rab4, putative [K07881]
* ACA1_182540: CNH domain containing protein [K20183]
* ACA1_145270: 7fold repeat in clathrin and VPS proteins repeat-containing protein [K20184]
* ACA1_070500: Ras subfamily protein [K07897; EC 3.6.5.2]
* ACA1_074580: Ras-related protein Rab-7A [K07897; EC 3.6.5.2]
* ACA1_075010: Ras family protein [K07897; EC 3.6.5.2]
* ACA1_075020: Rab7, putative [K07897; EC 3.6.5.2]
* ACA1_325150: Rab7/RabGfamily small GTPase [K07897; EC 3.6.5.2]
* ACA1_325160: Rab7/RabGfamily small GTPase [K07897; EC 3.6.5.2]
* ACA1_346040: rasrelated protein Rab-7, putative [K07897; EC 3.6.5.2]
* ACA1_359270: RAB family member (rab7), putative [K07897; EC 3.6.5.2]
* ACA1_364700: Ras family protein [K07897; EC 3.6.5.2]
* ACA1_383740: GTPbinding protein YPTC5, putative [K07897; EC 3.6.5.2]
* ACA1_384340: Ras subfamily protein [K07897; EC 3.6.5.2]
* ACA1_321370: ubiquinol cytochrome reductase transmembrane region, putative [K00411; EC 7.1.1.8]
* ACA1_174690: NADdependent deacetylase sirtuin, putative [K11411; EC 2.3.1.286]
* ACA1_117000: homeobox domain containing protein [K09355]
* ACA1_031640: hydrolase, alpha/beta fold domain containing protein [K01052; EC 3.1.1.13]
* ACA1_208460: abhydrolase associated lipase [K01052; EC 3.1.1.13]
* ACA1_256800: ab-hydrolase associated lipase region protein [K01052; EC 3.1.1.13]
* ACA1_372580: lipase A precursor family protein [K01052; EC 3.1.1.13]
